Malonyl-CoA biosynthesis in Shewanella hanedai

Class: Lipid metabolism. Proteins placed by automatic annotation (unreviewed entries).

Sub-pathway: malonyl-CoA from acetyl-CoA
Step 1 of 1: biotin carboxylase (EC 6.3.4.14). Genes: accC (FN961_00175, A0A553JUG5)
  N(6)-biotinyl-L-lysyl-[protein] + hydrogencarbonate + ATP = N(6)-carboxybiotinyl-L-lysyl-[protein] + ADP + phosphate + H(+) [RHEA:13501]
